Target: Rab35
Organism: Mus musculus (translated from human by orthology)
Evidence: text mining, prediction, high-throughput screens or automatic expansion of pathway diagrams; not curated as such by hand
Identifier: Q6PHN9
Protein name: Ras-related protein Rab-35

Text-mined or predicted regulation:
1. Transcription factors without a cited paper, each regulates transcription of Rab35: Bach1, Bach2, Nfe2, Zbtb33, Zfx [ReMap, DoRothEA confidence D]; E2f1 [HOCOMOCO, PAZAR, DoRothEA confidence C]; E2f4 [ARACNe-GTEx, HOCOMOCO, JASPAR, PAZAR, DoRothEA confidence B]; Egr1, Ets1, Stat1, Tfap2c [PAZAR, DoRothEA confidence D]; Nrf1 [ENCODE-proximal]